A KEGG organism pathway
Organism: Leucobacter aridicollis (Prokaryotes > Bacteria > Actinomycetota > Leucobacter)
Derived from the reference map by orthology, which does not show that the pathway is active here.

Genes:
- KI794_05305: UvrD-helicase domain-containing protein [K03657; EC 5.6.2.4]
- KI794_10380: ATP-dependent helicase [K03657; EC 5.6.2.4]
- KI794_04410: exodeoxyribonuclease VII large subunit [K03601; EC 3.1.11.6]
- KI794_04400: exodeoxyribonuclease VII small subunit [K03602; EC 3.1.11.6]
- ssb (KI794_16125): single-stranded DNA-binding protein [K03111]
- dnaE (KI794_06890): DNA polymerase III subunit alpha [K02337; EC 2.7.7.7]
- dnaN (KI794_00010): DNA polymerase III subunit beta [K02338; EC 2.7.7.7]
- holA (KI794_08675): DNA polymerase III subunit delta [K02340; EC 2.7.7.7]
- KI794_15325: DNA polymerase III subunit delta' [K02341; EC 2.7.7.7]
- KI794_07625: 3'-5' exonuclease [K02342; EC 2.7.7.7]
- ligA (KI794_09670): NAD-dependent DNA ligase LigA [K01972; EC 6.5.1.2]

The pathway described above: Mismatch repair - Leucobacter aridicollis
KEGG pathway lari03430
Class: Genetic Information Processing > Replication and repair
